MapMan bin: Carbohydrate metabolism > oxidative pentose phosphate pathway > non-oxidative phase > ribulose-phosphate 3-epimerase
Species: Micromonas commoda
Database: MapMan bin assignment (PLAZA 5.0)
Identifier: 3.9.2.2
Parent bin: Carbohydrate metabolism > oxidative pentose phosphate pathway > non-oxidative phase

Genes assigned to this bin (2):
- MCO07G630
- MCO11G321
